Glycolysis in Fulmarus glacialis

Class: Carbohydrate degradation. Proteins placed by automatic annotation (unreviewed entries).

Sub-pathway: D-glyceraldehyde 3-phosphate and glycerone phosphate from D-glucose
Step 1 of 4: hexokinase (EC 2.7.1.1); glucokinase (EC 2.7.1.2). Genes: N327_12693 (A0A093IEA2), N327_05695 (A0A093IWK2)
  D-glucose + ATP = D-glucose 6-phosphate + ADP + H(+) [RHEA:17825]
  a D-hexose + ATP = a D-hexose 6-phosphate + ADP + H(+) [RHEA:22740]
  D-fructose + ATP = D-fructose 6-phosphate + ADP + H(+) [RHEA:16125]
Step 3 of 4: 6-phosphofructokinase (EC 2.7.1.11). Genes: N327_08725 (A0A093I3P1), N327_04030 (A0A093J2W3)
  beta-D-fructose 6-phosphate + ATP = beta-D-fructose 1,6-bisphosphate + ADP + H(+) [RHEA:16109]

Sub-pathway: pyruvate from D-glyceraldehyde 3-phosphate
Step 1 of 5: glyceraldehyde-3-phosphate dehydrogenase (phosphorylating) (EC 1.2.1.12); glyceraldehyde-3-phosphate dehydrogenase (NAD(P)(+)) (phosphorylating) (EC 1.2.1.59). Genes: N327_07230 (A0A093KLP4)
  D-glyceraldehyde 3-phosphate + phosphate + NAD(+) = (2R)-3-phospho-glyceroyl phosphate + NADH + H(+) [RHEA:10300]
  S-nitroso-L-cysteinyl-[GAPDH] + L-cysteinyl-[protein] = L-cysteinyl-[GAPDH] + S-nitroso-L-cysteinyl-[protein] [RHEA:66684]
Step 4 of 5: phosphopyruvate hydratase (EC 4.2.1.11). Genes: N327_13003 (A0A093IX96)
  (2R)-2-phosphoglycerate = phosphoenolpyruvate + H2O [RHEA:10164]
Step 5 of 5: pyruvate kinase (EC 2.7.1.40). Genes: N327_07482 (A0A093L3V9)
  pyruvate + ATP = phosphoenolpyruvate + ADP + H(+) [RHEA:18157]

Not placed at a step:
Other members. Genes: N327_10660 (A0A093J1K6)
